Organism: Rubrobacter xylanophilus DSM 9941. Proteins placed by automatic annotation (unreviewed entries).

Sub-pathway: glycine from L-serine
Step 1 of 1: glycine hydroxymethyltransferase (EC 2.1.2.1). Genes: glyA (Rxyl_1649, Q1AVG8), glyA (Rxyl_0469, Q1AYT5)
  (6R)-5,10-methylene-5,6,7,8-tetrahydrofolate + glycine + H2O = (6S)-5,6,7,8-tetrahydrofolate + L-serine [RHEA:15481]

Pathway: glycine biosynthesis (amino-acid biosynthesis) in Rubrobacter xylanophilus DSM 9941.
